Acetoin degradation in Bacillus mesophilus

Class: Ketone degradation. Proteins placed by automatic annotation (unreviewed entries).

Other members. Genes: G4D63_09280 (A0A6M0Q864), G4D63_09275 (A0A6M0QA48)
